# Pentose phosphate pathway - Candidatus Nitrosopelagicus brevis
KEGG pathway nbv00030
Organism: Candidatus Nitrosopelagicus brevis (Prokaryotes > Archaea > Nitrososphaerota > Nitrosopelagicus)
Projected from a reference pathway through KEGG orthologs, so not all of it need apply to this organism.
Class: Metabolism > Carbohydrate metabolism

The pentose phosphate pathway is a process of glucose turnover that produces NADPH as reducing equivalents and pentoses as essential parts of nucleotides. There are two different phases in the pathway. One is irreversible oxidative phase in which glucose-6P is converted to ribulose-5P by oxidative decarboxylation, and NADPH is generated. The other is reversible non-oxidative phase in which phosphorylated sugars are interconverted to generate xylulose-5P, ribulose-5P, and ribose-5P. Phosphoribosyl pyrophosphate (PRPP) formed from ribose-5P is an activated compound used in the biosynthesis of histidine and purine/pyrimidine nucleotides. This pathway map also shows the Entner-Doudoroff pathway where 6-P-gluconate is dehydrated and then cleaved into pyruvate and glyceraldehyde-3P.

Pentose phosphate pathway (Pentose phosphate cycle) (module M00004, partly present):
(1) beta-D-Glucose 6-phosphate => D-Glucono-1,5-lactone 6-phosphate. Reaction R02736 or R10907. No gene is listed for this step.
(2) D-Glucono-1,5-lactone 6-phosphate => 6-Phospho-D-gluconate. Reaction R02035. No gene is listed for this step.
(3) 6-Phospho-D-gluconate => D-Ribulose 5-phosphate. Reaction R01528 or R10221. No gene is listed for this step.
(4) D-Ribulose 5-phosphate <=> D-Xylulose 5-phosphate. Reaction R01529. No gene is listed for this step.
(5) From the product of step 3: D-Ribulose 5-phosphate <=> D-Ribose 5-phosphate. D-Ribose 5-phosphate <=> D-Ribulose 5-phosphate (R01056, EC 5.3.1.6). Catalysed by ribose 5-phosphate isomerase A: rpiA (T478_1241).
(6) D-Ribose 5-phosphate + D-Xylulose 5-phosphate <=> Sedoheptulose 7-phosphate + D-Glyceraldehyde 3-phosphate. Sedoheptulose 7-phosphate + D-Glyceraldehyde 3-phosphate <=> D-Ribose 5-phosphate + D-Xylulose 5-phosphate (R01641, EC 2.2.1.1). Catalysed by transketolase: T478_1212, T478_1213.
(7) Sedoheptulose 7-phosphate + D-Glyceraldehyde 3-phosphate <=> D-Erythrose 4-phosphate + D-Fructose 6-phosphate (R08575, EC 2.2.1.2). Catalysed by transaldolase: fsa (T478_1211).
(8) D-Erythrose 4-phosphate + D-Xylulose 5-phosphate <=> D-Fructose 6-phosphate + D-Glyceraldehyde 3-phosphate. D-Fructose 6-phosphate + D-Glyceraldehyde 3-phosphate <=> D-Erythrose 4-phosphate + D-Xylulose 5-phosphate (R01067, EC 2.2.1.1). Catalysed by transketolase: T478_1212, T478_1213.
(9) D-Fructose 6-phosphate <=> alpha-D-Glucose 6-phosphate. alpha-D-Glucose 6-phosphate <=> D-Fructose 6-phosphate (R13199, EC 5.3.1.9). Catalysed by glucose/mannose-6-phosphate isomerase: T478_0198.
(10) alpha-D-Glucose 6-phosphate <=> beta-D-Glucose 6-phosphate (R02739, EC 5.3.1.9). Catalysed by glucose/mannose-6-phosphate isomerase: T478_0198.

Further reactions:
- D-Fructose 1,6-bisphosphate <=> D-Glyceraldehyde 3-phosphate. D-Fructose 1,6-bisphosphate <=> Glycerone phosphate + D-Glyceraldehyde 3-phosphate (R01068, EC 4.1.2.13). Catalysed by fructose 1,6-bisphosphate aldolase/phosphatase: T478_0862; fructose-bisphosphate aldolase / 2-amino-3,7-dideoxy-D-threo-hept-6-ulosonate synthase: T478_0480.
- D-Ribose 5-phosphate <=> 5-Phospho-alpha-D-ribose 1-diphosphate. ATP + D-Ribose 5-phosphate <=> AMP + 5-Phospho-alpha-D-ribose 1-diphosphate (R01049, EC 2.7.6.1). Catalysed by ribose-phosphate pyrophosphokinase: prs (T478_0015).
- D-Fructose 1,6-bisphosphate => D-Fructose 6-phosphate. D-Fructose 1,6-bisphosphate + H2O <=> D-Fructose 6-phosphate + Orthophosphate (R00762, EC 3.1.3.11). Catalysed by fructose 1,6-bisphosphate aldolase/phosphatase: T478_0862.
- alpha-D-Glucose 6-phosphate <=> beta-D-Fructose 6-phosphate (R02740, EC 5.3.1.9). Catalysed by glucose/mannose-6-phosphate isomerase: T478_0198.
- D-Glycerate => 2-Phospho-D-glycerate. D-Glycerate + ATP <=> 2-Phospho-D-glycerate + ADP (R08572, EC 2.7.1.165). Catalysed by glycerate 2-kinase: T478_0908.
- alpha-D-Ribose 1-phosphate <=> D-Ribose 5-phosphate (R01057, EC 5.4.2.2). Catalysed by phosphomannomutase / phosphoglucomutase: glmM (T478_1233).

Modules complete in this genome:
- PRPP biosynthesis, ribose-5P => PRPP (M00005)
